tRNA modification in Syntrophomonas wolfei sub wolfei Goettingen G311

Genome GCF_000014725.1 (Clostridia); 34 of 67 orthologous groups present.

- DusA, tRNA-dihydrouridine synthase (COG0042; EC 1.3.1.91): SWOL_RS00610 (WP_278078270.1, 343 aa)
- MiaA, tRNA A37 N6-isopentenylltransferase MiaA (COG0324; EC 2.5.1.75): SWOL_RS04975 (WP_011640399.1, 310 aa)
- MiaB, tRNA A37 methylthiotransferase MiaB (COG0621; EC 2.8.4.3): SWOL_RS04940 (WP_011640392.1, 445 aa), SWOL_RS06485 (WP_011640673.1, 439 aa), SWOL_RS08150 (WP_011640976.1, 456 aa)
- TsaB, tRNA A37 threonylcarbamoyladenosine modification protein TsaB (COG1214): SWOL_RS09650 (WP_011641261.1, 238 aa)
- TsaC, tRNA A37 threonylcarbamoyladenosine synthetase subunit TsaC/SUA5/YrdC (COG0009; EC 2.7.7.87): SWOL_RS12415 (WP_041427600.1, 336 aa)
- TsaD, tRNA A37 threonylcarbamoyltransferase TsaD (COG0533; EC 2.3.1.234): SWOL_RS02865 (WP_011640003.1, 326 aa), SWOL_RS09640 (WP_049750185.1, 346 aa)
- TsaE, tRNA A37 threonylcarbamoyladenosine biosynthesis protein TsaE (COG0802): SWOL_RS09655 (WP_011641262.1, 158 aa)
- TcdA, tRNA A37 threonylcarbamoyladenosine dehydratase (COG1179): SWOL_RS04105 (WP_011640239.1, 236 aa)
- TrmD, tRNA G37 N-methylase TrmD (COG0336; EC 2.1.1.228): SWOL_RS07735 (WP_011640896.1, 244 aa)
- MnmA, tRNA U34 2-thiouridine synthase MnmA/TrmU, contains the PP-loop ATPase domain (COG0482; EC 2.8.1.13): SWOL_RS02360 (WP_011639907.1, 338 aa), SWOL_RS05955 (WP_011640576.1, 328 aa)
- MnmE, tRNA U34 5-carboxymethylaminomethyl modifying GTPase MnmE/TrmE (COG0486): SWOL_RS13295 (WP_011641939.1, 459 aa)
- MnmG, tRNA U34 5-carboxymethylaminomethyl modifying enzyme MnmG/GidA (COG0445): SWOL_RS13290 (WP_011641938.1, 624 aa)
- PcnB, tRNA nucleotidyltransferase/poly(A) polymerase (COG0617; EC 2.7.7.72): SWOL_RS07345 (WP_011640826.1, 880 aa), SWOL_RS09310 (WP_011641192.1, 273 aa), SWOL_RS09375 (WP_011641206.1, 437 aa)
- QueA, S-adenosylmethionine:tRNA-ribosyltransferase-isomerase (queuine synthetase) (COG0809; EC 2.4.99.17): SWOL_RS07390 (WP_011640835.1, 352 aa)
- QueD, 6-pyruvoyl-tetrahydropterin synthase (COG0720; EC 4.1.2.50): SWOL_RS11165 (WP_011641542.1, 1166 aa)
- SpoU, tRNA G18 (ribose-2'-O)-methylase SpoU (COG0566; EC 2.1.1.34): SWOL_RS05570 (WP_278078286.1, 247 aa), SWOL_RS12205 (WP_011641727.1, 248 aa)
- TadA, tRNA(Arg) A34 adenosine deaminase TadA (COG0590; EC 3.5.4.33): SWOL_RS13855 (WP_011639483.1, 151 aa)
- RluF, tRNA(Tyr)-35 pseudouridylate synthase RluF (COG1187): SWOL_RS07280 (WP_041427467.1, 248 aa)
- Tgt, Queuine/archaeosine tRNA-ribosyltransferase (COG0343; EC 2.4.2.29): SWOL_RS07385 (WP_011640834.1, 369 aa)
- TiaS, tRNA(Ile2) C34 agmatinyltransferase TiaS (COG1571; EC 6.3.4.22): SWOL_RS07625 (WP_011640875.1, 246 aa), SWOL_RS12865 (WP_011641855.1, 246 aa), SWOL_RS12870 (WP_011641856.1, 242 aa)
- TilS, tRNA(Ile)-lysidine synthase TilS/MesJ or tRNA-C32 2-thiocytidine synthase TtcA (COG0037; EC 6.3.4.19;EC 2.8.1.-): SWOL_RS00535 (WP_011639562.1, 454 aa), SWOL_RS05135 (WP_011640430.1, 240 aa)
- TmcAL, tRNA(Met) C34-N4-acetylcytidine synthase TmcAL (COG1323; EC 6.3.4.-): SWOL_RS03870 (WP_011640192.1, 416 aa)
- Trm4, tRNA-C34 or C48 C5-methylase Trm4/Trm9 (COG0144; EC:2.1.1.229;EC 2.1.1.-): SWOL_RS06310 (WP_011640640.1, 456 aa)
- TrmA, tRNA/tmRNA/rRNA uracil-C5-methylase, TrmA/RlmC/RlmD family (COG2265; EC 2.1.1.35;EC 2.1.1.189;EC 2.1.1.190): SWOL_RS11500 (WP_011641601.1, 419 aa)
- TrmFO, Folate-dependent tRNA-U54 methylase TrmFO/GidA (COG1206; EC 2.1.1.74): SWOL_RS04245 (WP_011640265.1, 436 aa)
- CmoM, tRNA-U34 5-carboxymethoxyuridine methylase CmoM (COG2227; EC:2.1.1.-): SWOL_RS06250 (WP_011640628.1, 286 aa)
- TapT, tRNA-U47 aminocarboxypropyltransferase TapT (COG1187; EC:2.5.1.25): SWOL_RS07280 (WP_041427467.1, 248 aa)
- TrmK, tRNA-A22 N1-methylase (COG2384; EC 2.1.1.217): SWOL_RS03260 (WP_011640077.1, 229 aa)
- TrmL, tRNA(Leu) C34 or U34 (ribose-2'-O)-methylase TrmL, contains SPOUT domain (COG0219; EC 2.1.1.207): SWOL_RS10900 (WP_011641490.1, 152 aa)
- TrmN6, tRNA1(Val) A37 N6-methylase TrmN6 (COG4123; EC 2.1.1.223): SWOL_RS00305 (WP_011639515.1, 251 aa)
- TrmO, tRNA (Thr-GGU) A37 N6-methylase (COG1720; EC 2.1.1.-): SWOL_RS11880 (WP_011641667.1, 265 aa)
- Trm14, tRNA-G6 N2-methylase Trm14 (COG0116; EC 2.1.1.256): SWOL_RS00175 (WP_011639498.1, 400 aa)
- TruA, tRNA-U38,U39,U40 pseudouridine synthase TruA (COG0101; EC 5.4.99.12): SWOL_RS11915 (WP_011641674.1, 249 aa)
- TruB, tRNA-U55 pseudouridine synthase TruB (COG0130; EC 5.4.99.25): SWOL_RS04550 (WP_011640324.1, 299 aa)
Not found in this genome: MiaE (COG4445), Bud32 (COG3642), Pcc1 (COG2892), Trm11 (COG1041), TrmB (COG0220), MnmC (COG4121), QueC (COG0603), QueE (COG0602), QueFC (COG0780), QueG (COG1600), CCA1 (COG1746), Cgi121 (COG1617), Gcd14 (COG2519), Pus10 (COG1258), SEN2 (COG1676), SelU (COG2603), Tan1 (COG1818), Thg1 (COG4021), TmcA (COG1444), Trl1 (COG5324), Trm5 (COG2520), Trm7 (COG0293), TrmJ (COG0565), Dcm (COG0270), CmoB (COG0500), TrmR (COG4122), TrmY (COG1901), Trm1 (COG1867), Trm10 (COG2419), TruD (COG0585), Tyw1 (COG0731), Tyw3 (COG1590),  (COG2117)
